Organism: Danio rerio

Receptors in cell-cell communication lists:
1. selp: listed by ConnectomeDB2025; inferred from the human pair; PMID 12889478, 18606703

Ligand: podxl2